Organism: Glycine max
Source: MapMan bin assignment (PLAZA 5.0)

Oleoyl-ACP thioesterase (2):
- LOC100795986 (oleoyl-acyl carrier protein thioesterase 1, chloroplastic)
- LOC100776450 (oleoyl-acyl carrier protein thioesterase 1, chloroplastic)

Palmitoyl-ACP thioesterase (6):
- LOC100797796 (palmitoyl-acyl carrier protein thioesterase, chloroplastic)
- FAT1 (acyl-ACP thioesterase)
- LOC100791281 (palmitoyl-acyl carrier protein thioesterase, chloroplastic)
- LOC100781381 (palmitoyl-acyl carrier protein thioesterase, chloroplastic)
- FATB1B (myristoyl-acyl carrier protein thioesterase, chloroplastic-like)
- LOC100814191 (palmitoyl-acyl carrier protein thioesterase, chloroplastic)

MapMan bin: Lipid metabolism > fatty acid biosynthesis > plastidial fatty acid synthase (ptFAS) system > termination of fatty acid chains
Identifier: 5.1.4.7
Parent bin: Lipid metabolism > fatty acid biosynthesis > plastidial fatty acid synthase (ptFAS) system
Child terms with annotated genes: Lipid metabolism > fatty acid biosynthesis > plastidial fatty acid synthase (ptFAS) system > termination of fatty acid chains > oleoyl-ACP thioesterase (FATA) (2); Lipid metabolism > fatty acid biosynthesis > plastidial fatty acid synthase (ptFAS) system > termination of fatty acid chains > palmitoyl-ACP thioesterase (FATB) (6)
